RNA processing > pre-mRNA splicing > U1/U2/U4/U5-associated Sm accessory ribonucleoprotein complex > component Sm-G
Setaria viridis, MapMan bin assignment (PLAZA 5.0)

Identifier: 16.2.2.7
Parent bin: RNA processing > pre-mRNA splicing > U1/U2/U4/U5-associated Sm accessory ribonucleoprotein complex

Genes assigned to this bin (2):
- LOC117838339 (probable small nuclear ribonucleoprotein G)
- LOC117842668 (probable small nuclear ribonucleoprotein G)
